Glutathione peroxidase 1 (Gpx1, UniProt Q91WZ5)

Organism: Rattus norvegicus
EC: 1.11.1.9
Copies in the complex: 4

Function
Protects the hemoglobin in erythrocytes from oxidative breakdown.

Reactions catalysed
2 Glutathione + Hydrogen peroxide => Oxidized glutathione + 2 Water
15(S)-HPETE + 2 Glutathione => 15(S)-HETE + Oxidized glutathione + Water
2 Glutathione + 5-HPETE => Oxidized glutathione + 5-HETE + Water